MapMan bin: RNA processing > RNA splicing > spliceosome-associated non-snRNP factors > PTB-type splicing factor
Species: Arabidopsis thaliana
Database: MapMan bin assignment (Mercator4 X4, Ensembl Plants 39)
Identifier: 16.4.6.7
Parent bin: RNA processing > RNA splicing > spliceosome-associated non-snRNP factors

Genes assigned to this bin (2):
- PTB1 (polypyrimidine tract-binding protein 1)
- PTB2 (polypyrimidine tract-binding protein 2)
